Pathway: Porphyrin metabolism - Myxococcus landrumensis
KEGG pathway mlan00860
Organism: Myxococcus landrumensis (Prokaryotes > Bacteria > Myxococcota > Myxococcus)
Projected from a reference pathway through KEGG orthologs, so not all of it need apply to this organism.
Only part of this genome's gene assignments is listed here.
Class: Metabolism > Metabolism of cofactors and vitamins

Porphyrins are a group of chemical compounds with the backbone ring structure consisting of four linked pyrrole units. Metal complexes of porphyrins, as well as those of corrinoids with the one-carbon shorter ring structure, play important biological roles. They include iron-containing heme, magnesium-containing chlorophyll, nickel-containing coenzyme F430 and cobalt-containing cobamide (such as vitamin B12 coenzyme) as shown in this map.

Heme biosynthesis, plants and bacteria, glutamate => heme (module M00121, complete in this genome):
1. L-Glutamate => L-Glutamyl-tRNA(Glu). tRNA(Glu) + L-Glutamate + ATP <=> L-Glutamyl-tRNA(Glu) + Diphosphate + AMP (R05578, EC 6.1.1.17). Catalysed by glutamyl-tRNA synthetase: JY572_11045, gluQRS (JY572_19890).
2. L-Glutamyl-tRNA(Glu) => (S)-4-Amino-5-oxopentanoate. Reaction R04109.
3. (S)-4-Amino-5-oxopentanoate => 5-Aminolevulinate. 5-Aminolevulinate <=> (S)-4-Amino-5-oxopentanoate (R02272, EC 5.4.3.8). Catalysed by glutamate-1-semialdehyde 2,1-aminomutase: hemL (JY572_24520).
4. 5-Aminolevulinate => Porphobilinogen. 2 5-Aminolevulinate <=> Porphobilinogen + 2 H2O (R00036, EC 4.2.1.24). Catalysed by porphobilinogen synthase: hemB (JY572_07505).
5. Porphobilinogen => Hydroxymethylbilane. 4 Porphobilinogen + H2O <=> Hydroxymethylbilane + 4 Ammonia (R00084, EC 2.5.1.61). Catalysed by hydroxymethylbilane synthase: hemC (JY572_11175).
6. Hydroxymethylbilane => Uroporphyrinogen III. Reaction R03165.
7. Uroporphyrinogen III => Coproporphyrinogen III. Uroporphyrinogen III <=> Coproporphyrinogen III + 4 CO2 (R03197, EC 4.1.1.37). Catalysed by uroporphyrinogen decarboxylase: hemE (JY572_37255).
8. Coproporphyrinogen III => Protoporphyrinogen IX. Coproporphyrinogen III + Oxygen <=> Protoporphyrinogen IX + 2 CO2 + 2 H2O (R03220, EC 1.3.3.3). Catalysed by coproporphyrinogen III oxidase: hemF (JY572_30485).
9. Protoporphyrinogen IX => Protoporphyrin. Protoporphyrinogen IX + 3 Oxygen <=> Protoporphyrin + 3 Hydrogen peroxide (R03222, EC 1.3.3.4). Catalysed by protoporphyrinogen/coproporphyrinogen III oxidase: hemG (JY572_19845).
10. Protoporphyrin => Heme. Protoporphyrin + Fe2+ <=> Heme + 2 H+ (R00310, EC 4.98.1.1). Catalysed by protoporphyrin/coproporphyrin ferrochelatase: hemH (JY572_18085).

Heme biosynthesis, bacteria, glutamyl-tRNA => coproporphyrin III => heme (module M00926, partly present):
1. L-Glutamyl-tRNA(Glu) => (S)-4-Amino-5-oxopentanoate. Reaction R04109.
2. (S)-4-Amino-5-oxopentanoate => 5-Aminolevulinate. Reaction R02272 (hemL), as in step 3 of module M00121.
3. 5-Aminolevulinate => Porphobilinogen. Reaction R00036 (hemB), as in step 4 of module M00121.
4. Porphobilinogen => Hydroxymethylbilane. Reaction R00084 (hemC), as in step 5 of module M00121.
5. Hydroxymethylbilane => Uroporphyrinogen III. Reaction R03165.
6. Uroporphyrinogen III => Coproporphyrinogen III. Reaction R03197 (hemE), as in step 7 of module M00121.
7. Coproporphyrinogen III => Coproporphyrin III. Coproporphyrinogen III + 3 Oxygen <=> Coproporphyrin III + 3 Hydrogen peroxide (R04178, EC 1.3.3.15). Catalysed by protoporphyrinogen/coproporphyrinogen III oxidase: hemG.
8. Coproporphyrin III => Fe-coproporphyrin III. Fe-coproporphyrin III + 2 H+ <=> Coproporphyrin III + Fe2+ (R11329, EC 4.99.1.9). Catalysed by protoporphyrin/coproporphyrin ferrochelatase: hemH.
9. Fe-coproporphyrin III => Heme. Reaction R11522.

Further reactions:
- Uroporphyrinogen III => Precorrin 2. 2 S-Adenosyl-L-methionine + Uroporphyrinogen III <=> 2 S-Adenosyl-L-homocysteine + Precorrin 2 (R03194, EC 2.1.1.107). Catalysed by uroporphyrin-III C-methyltransferase: cobA (JY572_12950).
- Dimethylbenzimidazole => N1-(5-Phospho-alpha-D-ribosyl)-5,6-dimethylbenzimidazole. Nicotinate D-ribonucleotide + Dimethylbenzimidazole <=> Nicotinate + N1-(5-Phospho-alpha-D-ribosyl)-5,6-dimethylbenzimidazole + H+ (R04148, EC 2.4.2.21). Catalysed by nicotinate-nucleotide--dimethylbenzimidazole phosphoribosyltransferase: cobT (JY572_21630).
- Adenosine-GDP-cobinamide + alpha-Ribazole => Cobamide coenzyme. Cobamide coenzyme + GMP <=> Adenosine-GDP-cobinamide + alpha-Ribazole (R05223, EC 2.7.8.26). Catalysed by adenosylcobinamide-GDP ribazoletransferase: cobS (JY572_21635).
- Uroporphyrinogen I => Coproporphyrinogen I. Uroporphyrinogen I <=> Coproporphyrinogen I + 4 CO2 (R04972, EC 4.1.1.37). Catalysed by uroporphyrinogen decarboxylase: hemE.
- Heme => Heme O. Heme + H2O + trans,trans-Farnesyl diphosphate <=> Heme O + Diphosphate (R07411, EC 2.5.1.141). Catalysed by heme o synthase: cyoE (JY572_37540).

Modules complete in this genome:
- Heme biosynthesis, plants and bacteria, glutamate => heme (M00121)
